Organism: Brassica rapa
Source: MapMan bin assignment (PLAZA 5.0)

Genes assigned to this bin (5):
BraA07t31839Z, BraA07t30416Z, BraA01t03654Z, BraA03t13238Z, BraA05t21930Z

MapMan bin: Protein biosynthesis > ribosome biogenesis > large ribosomal subunit (LSU) > LSU proteome > component RPL30
Identifier: 17.1.2.1.31
Parent bin: Protein biosynthesis > ribosome biogenesis > large ribosomal subunit (LSU) > LSU proteome
